Chorismate biosynthesis in Ochrobactrum quorumnocens

Class: Metabolic intermediate biosynthesis. Proteins placed by automatic annotation (unreviewed entries).

Sub-pathway: chorismate from D-erythrose 4-phosphate and phosphoenolpyruvate
Step 2 of 7: 3-dehydroquinate synthase (EC 4.2.3.4). Genes: aroB (F3W84_07215, A0A5N1K3S3)
  7-phospho-2-dehydro-3-deoxy-D-arabino-heptonate = 3-dehydroquinate + phosphate [RHEA:21968]
Step 3 of 7: 3-dehydroquinate dehydratase (EC 4.2.1.10). Genes: aroQ (F3W84_20830, A0A5N1JQV5)
  3-dehydroquinate = 3-dehydroshikimate + H2O [RHEA:21096]
Step 4 of 7: shikimate dehydrogenase (NADP(+)) (EC 1.1.1.25). Genes: aroE (F3W84_07440, A0A248UKX7), F3W84_08115 (A0A5N1K3J5)
  shikimate + NADP(+) = 3-dehydroshikimate + NADPH + H(+) [RHEA:17737]
Step 5 of 7: shikimate kinase (EC 2.7.1.71). Genes: aroK (F3W84_07220, A0A248ULG5)
  shikimate + ATP = 3-phosphoshikimate + ADP + H(+) [RHEA:13121]
Step 6 of 7: 3-phosphoshikimate 1-carboxyvinyltransferase (EC 2.5.1.19). Genes: aroA (F3W84_16600, A0A248UKP3)
  3-phosphoshikimate + phosphoenolpyruvate = 5-O-(1-carboxyvinyl)-3-phosphoshikimate + phosphate [RHEA:21256]
Step 7 of 7: chorismate synthase (EC 4.2.3.5). Genes: aroC (F3W84_02250, A0A248UKE0)
  5-O-(1-carboxyvinyl)-3-phosphoshikimate = chorismate + phosphate [RHEA:21020]
